Fatty acid beta-oxidation in Actinopolyspora lacussalsi subsp. righensis

Class: Lipid metabolism. Proteins placed by automatic annotation (unreviewed entries).

Member: 3-hydroxyacyl-CoA dehydrogenase (EC 1.1.1.35). Genes: SAMN04487904_103387 (A0A1I6YYJ3), SAMN04487904_10875 (A0A1I7ATQ0)
  a (3S)-3-hydroxyacyl-CoA + NAD(+) = a 3-oxoacyl-CoA + NADH + H(+) [RHEA:22432]
